# Caffeine metabolism - Microcebus murinus (gray mouse lemur)
KEGG pathway mmur00232
Organism: Microcebus murinus (gray mouse lemur) (Eukaryotes > Animals > Mammals > Primates)
Projected from a reference pathway through KEGG orthologs, so not all of it need apply to this organism.
Class: Metabolism > Biosynthesis of other secondary metabolites

Reactions:
Caffeine => 1,7-Dimethylxanthine. Caffeine + NADPH + Oxygen + H+ <=> 1,7-Dimethylxanthine + NADP+ + Formaldehyde + H2O (R07939, EC 1.14.14.1). Catalysed by cytochrome P450 family 1 subfamily A2: CYP1A2 (105854822).
1-Methylxanthine => 1-Methyluric acid. 1-Methylxanthine + H2O + Oxygen <=> 1-Methyluric acid + Hydrogen peroxide (R07942, EC 1.17.3.2). Catalysed by xanthine dehydrogenase/oxidase: XDH (105884462).
1,3,7-Trimethyluric acid => 3,6,8-Trimethylallantoin. 1,3,7-Trimethyluric acid + Oxygen + 2 H2O <=> 3,6,8-Trimethylallantoin + CO2 + Hydrogen peroxide (R07981, EC 1.7.3.3). Catalysed by urate oxidase: 105861795.
1,7-Dimethylxanthine <=> 5-Acetylamino-6-formylamino-3-methyluracil (R07940, EC 2.3.1.5). Catalysed by arylamine N-acetyltransferase: 105882540, 105882541, 105882543.
1,7-Dimethylxanthine <=> 1-Methylxanthine (R07943, EC 1.14.14.1). Catalysed by cytochrome P450 family 1 subfamily A2: CYP1A2.
1,7-Dimethylxanthine <=> 1,7-Dimethyluric acid (R07945, EC 1.14.14.1). Catalysed by cytochrome P450 family 1 subfamily A2: CYP1A2.
1,7-Dimethylxanthine => 1,7-Dimethyluric acid. 1,7-Dimethylxanthine + Oxygen + H2O <=> 1,7-Dimethyluric acid + Hydrogen peroxide (R07977, EC 1.17.3.2). Catalysed by xanthine dehydrogenase/oxidase: XDH.
Theobromine => 3,7-Dimethyluric acid. Theobromine + H2O + Oxygen <=> 3,7-Dimethyluric acid + Hydrogen peroxide (R07978, EC 1.17.3.2). Catalysed by xanthine dehydrogenase/oxidase: XDH.
7-Methylxanthine => 7-Methyluric acid. 7-Methylxanthine + Oxygen + H2O <=> 7-Methyluric acid + Hydrogen peroxide (R07979, EC 1.17.3.2). Catalysed by xanthine dehydrogenase/oxidase: XDH.
